Pathway: Steroid hormone biosynthesis - Trachemys scripta elegans (red-eared slider)
KEGG pathway tst00140
Organism: Trachemys scripta elegans (red-eared slider) (Eukaryotes > Animals > Reptiles > Testudines)
Derived from the reference map by orthology, which does not show that the pathway is active here.
Class: Metabolism > Lipid metabolism

Steroid hormones derived from cholesterol are a class of biologically active compounds in vertebrates. The cholesterol side-chain cleavage enzyme CYP11A1 catalyzes conversion of cholesterol, a C27 compound, to the first C21 steroid, pregnenolone, which is converted by a bifunctional enzyme complex to the gestagen hormone, progesterone. Pregnenolone and progesterone are the starting materials for the three groups of steroids: C21 steroids of glucocorticoids and mineralocorticoids, C19 steroids of androgens, and C18 steroids of estrogens. (i) Progesterone is converted by hydroxylations at carbons 21 and 11 to corticosterone, which is further modified by hydroxylation and oxydoreduction at carbon 18 to yield aldosterone, a mineralcorticoid. Cortisol, the main glucocorticoid, is formed from 17alpha-hydroxyprogesterone with 11-deoxycortisol as an intermediate. (ii) Male hormone testosterone is formed from pregnenolone by two pathways, delta5 pathway via dehydroepiandrosterone and delta4 pathway via androstenedione. The enzyme CYP17A1 is responsible for the 17,20 lyase and 17alpha-hydroxylase activities in respective pathways. (iii) Female hormones estrone and estradiol are formed from testosterone and 4-androstene-3,17-dione by oxidative removal of the C19 methyl group and subsequent aromatization of ring A. In addition to these three groups, recent studies show that there is another group, termed neurosteroids, synthesized in the brain rather than the peripheral endocrine gland.

## C19-Steroid hormone biosynthesis (androgen backdoor pathway), pregnenolone => androsterone => dihydrotestosterone (module M00977, complete in this genome)
1) Pregnenolone => 17alpha-Hydroxypregnenolone. Pregnenolone + [Reduced NADPH---hemoprotein reductase] + Oxygen <=> 17alpha-Hydroxypregnenolone + [Oxidized NADPH---hemoprotein reductase] + H2O (R03783, EC 1.14.14.19). Catalysed by steroid 17alpha-monooxygenase / 17alpha-hydroxyprogesterone deacetylase: 117880996.
2) 17alpha-Hydroxypregnenolone <=> 17alpha-Hydroxyprogesterone. 17alpha-Hydroxypregnenolone + NAD+ <=> 17alpha-Hydroxyprogesterone + NADH + H+ (R03327, EC 1.1.1.145, 5.3.3.1). Catalysed by 3beta-hydroxy-Delta5-steroid dehydrogenase / steroid Delta-isomerase: 117886232.
3) 17alpha-Hydroxyprogesterone => 5alpha-Pregnan-17alpha-ol-3,20-dione. 5alpha-Pregnan-17alpha-ol-3,20-dione + NADP+ <=> 17alpha-Hydroxyprogesterone + NADPH + H+ (R13215, EC 1.3.1.22). Catalysed by 3-oxo-5-alpha-steroid 4-dehydrogenase 1: SRD5A1 (117872753).
4) 5alpha-Pregnan-17alpha-ol-3,20-dione => 5alpha-Pregnane-3alpha,17alpha-diol-20-one. 5alpha-Pregnan-17alpha-ol-3,20-dione + NADH + H+ <=> 5alpha-Pregnane-3alpha,17alpha-diol-20-one + NAD+ (R13216, EC 1.1.1.239). Catalysed by 17beta-estradiol 17-dehydrogenase / all-trans-retinol dehydrogenase (NAD+) / 3alpha(17beta)-hydroxysteroid dehydrogenase (NAD+): HSD17B6 (117888588).
5) 5alpha-Pregnane-3alpha,17alpha-diol-20-one => Androsterone. 5alpha-Pregnane-3alpha,17alpha-diol-20-one + [Reduced NADPH---hemoprotein reductase] + Oxygen <=> Androsterone + Acetate + [Oxidized NADPH---hemoprotein reductase] + H2O (R13218, EC 1.14.14.32). Catalysed by steroid 17alpha-monooxygenase / 17alpha-hydroxyprogesterone deacetylase: 117880996.
6) Androsterone => Androstan-3alpha,17beta-diol. Androstan-3alpha,17beta-diol + NAD+ <=> Androsterone + NADH + H+ (R13039, EC 1.1.1.51, 1.1.1.-). Catalysed by aldo-keto reductase family 1 member C3: 117882842; hydroxysteroid 17beta dehydrogenase 11: 117878496. Alternatively: Androsterone + NADPH + H+ <=> Androstan-3alpha,17beta-diol + NADP+ (R13219, EC 1.1.1.51, 1.1.1.64). Catalysed by aldo-keto reductase family 1 member C3: 117882842; testosterone 17beta-dehydrogenase (NADP+): HSD17B3 (117879174).
7) Androstan-3alpha,17beta-diol <=> Dihydrotestosterone. Androstan-3alpha,17beta-diol + NAD+ <=> Dihydrotestosterone + NADH + H+ (R04330, EC 1.1.1.239). Catalysed by 17beta-estradiol 17-dehydrogenase / all-trans-retinol dehydrogenase (NAD+) / 3alpha(17beta)-hydroxysteroid dehydrogenase (NAD+): HSD17B6.

## Steroid hormone biosynthesis, cholesterol => pregnenolone => progesterone (module M00107, complete in this genome)
1) Cholesterol => 20alpha-Hydroxycholesterol. Cholesterol + Oxygen + 2 H+ + 2 Reduced adrenal ferredoxin <=> 20alpha-Hydroxycholesterol + H2O + 2 Oxidized adrenal ferredoxin (R01454, EC 1.14.15.6). Catalysed by cholesterol monooxygenase (side-chain-cleaving): 117884392.
2) 20alpha-Hydroxycholesterol => 20alpha,22beta-Dihydroxycholesterol. 20alpha-Hydroxycholesterol + Oxygen + 2 Reduced adrenal ferredoxin + 2 H+ <=> 20alpha,22beta-Dihydroxycholesterol + H2O + 2 Oxidized adrenal ferredoxin (R04854, EC 1.14.15.6). Catalysed by cholesterol monooxygenase (side-chain-cleaving): 117884392.
3) From the substrate of step 1: Cholesterol => 22(R)-Hydroxycholesterol. Cholesterol + Oxygen + 2 Reduced adrenal ferredoxin + 2 H+ <=> 22(R)-Hydroxycholesterol + H2O + 2 Oxidized adrenal ferredoxin (R02723, EC 1.14.15.6). Catalysed by cholesterol monooxygenase (side-chain-cleaving): 117884392.
4) 22(R)-Hydroxycholesterol => 20alpha,22beta-Dihydroxycholesterol. 22(R)-Hydroxycholesterol + Oxygen + 2 Reduced adrenal ferredoxin + 2 H+ <=> 20alpha,22beta-Dihydroxycholesterol + H2O + 2 Oxidized adrenal ferredoxin (R04855, EC 1.14.15.6). Catalysed by cholesterol monooxygenase (side-chain-cleaving): 117884392.
5) 20alpha,22beta-Dihydroxycholesterol => Pregnenolone. 20alpha,22beta-Dihydroxycholesterol + Oxygen + 2 Reduced adrenal ferredoxin + 2 H+ <=> 4-Methylpentanal + Pregnenolone + 2 H2O + 2 Oxidized adrenal ferredoxin (R03933, EC 1.14.15.6). Catalysed by cholesterol monooxygenase (side-chain-cleaving): 117884392.
6) Pregnenolone <=> Progesterone. Pregnenolone + NAD+ <=> Progesterone + NADH + H+ (R02216, EC 1.1.1.145, 5.3.3.1). Catalysed by 3beta-hydroxy-Delta5-steroid dehydrogenase / steroid Delta-isomerase: 117886232.

## C19/C18-Steroid hormone biosynthesis, pregnenolone => androstenedione => estrone (module M00110, complete in this genome)
1) Pregnenolone => 17alpha-Hydroxypregnenolone. Reaction R03783 (117880996), as in step 1 of module M00977.
2) 17alpha-Hydroxypregnenolone => Dehydroepiandrosterone. 17alpha-Hydroxypregnenolone + [Reduced NADPH---hemoprotein reductase] + Oxygen <=> Dehydroepiandrosterone + Acetate + [Oxidized NADPH---hemoprotein reductase] + H2O (R08517, EC 1.14.14.32). Catalysed by steroid 17alpha-monooxygenase / 17alpha-hydroxyprogesterone deacetylase: 117880996.
3) Dehydroepiandrosterone => Androstenedione. Dehydroepiandrosterone + NAD+ <=> Androstenedione + NADH + H+ (R01837, EC 1.1.1.145, 5.3.3.1). Catalysed by 3beta-hydroxy-Delta5-steroid dehydrogenase / steroid Delta-isomerase: 117886232.
4) Androstenedione => 19-Hydroxyandrost-4-ene-3,17-dione. Androstenedione + [Reduced NADPH---hemoprotein reductase] + Oxygen <=> 19-Hydroxyandrost-4-ene-3,17-dione + [Oxidized NADPH---hemoprotein reductase] + H2O (R01840, EC 1.14.14.14). Catalysed by aromatase: 117884452.
5) 19-Hydroxyandrost-4-ene-3,17-dione => 19-Oxoandrost-4-ene-3,17-dione. 19-Hydroxyandrost-4-ene-3,17-dione + [Reduced NADPH---hemoprotein reductase] + Oxygen <=> 19-Oxoandrost-4-ene-3,17-dione + [Oxidized NADPH---hemoprotein reductase] + 2 H2O (R04759, EC 1.14.14.14). Catalysed by aromatase: 117884452.
6) 19-Oxoandrost-4-ene-3,17-dione => Estrone. 19-Oxoandrost-4-ene-3,17-dione + Oxygen + [Reduced NADPH---hemoprotein reductase] <=> Estrone + Formate + [Oxidized NADPH---hemoprotein reductase] + H2O (R02351, EC 1.14.14.14). Catalysed by aromatase: 117884452.

## C19-Steroid hormone biosynthesis, pregnenolone => testosterone => dihydrotestosterone (module M00976, complete in this genome)
1) Pregnenolone => 17alpha-Hydroxypregnenolone. Reaction R03783 (117880996), as in step 1 of module M00977.
2) 17alpha-Hydroxypregnenolone => Dehydroepiandrosterone. Reaction R08517 (117880996), as in step 2 of module M00110.
3) Dehydroepiandrosterone => Androstenedione. Reaction R01837 (117886232), as in step 3 of module M00110.
4) Androstenedione <=> Testosterone. Testosterone + NAD+ <=> Androstenedione + NADH + H+ (R01836, EC 1.1.1.239, 1.1.1.51). Catalysed by aldo-keto reductase family 1 member C3: 117882842; 17beta-estradiol 17-dehydrogenase / 3alpha(17beta)-hydroxysteroid dehydrogenase (NAD+): HSD17B2 (117886839); 17beta-estradiol 17-dehydrogenase / all-trans-retinol dehydrogenase (NAD+) / 3alpha(17beta)-hydroxysteroid dehydrogenase (NAD+): HSD17B6. Alternatively: Testosterone + NADP+ <=> Androstenedione + NADPH + H+ (R01838, EC 1.1.1.51, 1.1.1.64). Catalysed by aldo-keto reductase family 1 member C3: 117882842; testosterone 17beta-dehydrogenase (NADP+): HSD17B3.
5) Testosterone => Dihydrotestosterone. Dihydrotestosterone + NADP+ <=> Testosterone + NADPH + H+ (R02497, EC 1.3.1.22). Catalysed by 3-oxo-5-alpha-steroid 4-dehydrogenase 1: SRD5A1; 3-oxo-5-alpha-steroid 4-dehydrogenase 2: SRD5A2 (117874644); 3-oxo-5-alpha-steroid 4-dehydrogenase 3 / polyprenol reductase: SRD5A3 (117878354).

## C21-Steroid hormone biosynthesis, progesterone => cortisol/cortisone (module M00109, partly present)
1) Progesterone => 17alpha-Hydroxyprogesterone. Progesterone + [Reduced NADPH---hemoprotein reductase] + Oxygen <=> 17alpha-Hydroxyprogesterone + [Oxidized NADPH---hemoprotein reductase] + H2O (R02211, EC 1.14.14.19). Catalysed by steroid 17alpha-monooxygenase / 17alpha-hydroxyprogesterone deacetylase: 117880996.
2) 17alpha-Hydroxyprogesterone => 11-Deoxycortisol. Reaction R03326. No gene is listed for this step.
3) 11-Deoxycortisol => Cortisol. 11-Deoxycortisol + 2 Reduced ferredoxin + Oxygen + 2 H+ <=> Cortisol + 2 Oxidized ferredoxin + H2O (R02843, EC 1.14.15.4). Catalysed by steroid 11beta-monooxygenase: 117873891.
4) Cortisol => Cortisone. Cortisol + NAD+ <=> Cortisone + NADH + H+ (R02834, EC 1.1.1.-). Catalysed by corticosteroid 11-beta-dehydrogenase isozyme 2: HSD11B2 (117886527). Alternatively: Cortisol + NADP+ <=> Cortisone + NADPH + H+ (R02836, EC 1.1.1.146). Catalysed by corticosteroid 11-beta-dehydrogenase isozyme 1: HSD11B1L (117868879), 117888056, HSD11B1 (117877446), 117877448.

## Further reactions
  11-Deoxycorticosterone => Corticosterone. 11-Deoxycorticosterone + 2 Reduced ferredoxin + Oxygen + 2 H+ <=> Corticosterone + 2 Oxidized ferredoxin + H2O (R03851, EC 1.14.15.4). Catalysed by steroid 11beta-monooxygenase: 117873891.
  21-Hydroxypregnenolone => 11-Deoxycorticosterone. 21-Hydroxypregnenolone + NAD+ <=> 11-Deoxycorticosterone + NADH + H+ (R04163, EC 1.1.1.145, 5.3.3.1). Catalysed by 3beta-hydroxy-Delta5-steroid dehydrogenase / steroid Delta-isomerase: 117886232.
  11-Deoxycorticosterone => 5alpha-Dihydrodeoxycorticosterone. 11-Deoxycorticosterone + NADPH + H+ <=> 5alpha-Dihydrodeoxycorticosterone + NADP+ (R08954, EC 1.3.1.22). Catalysed by 3-oxo-5-alpha-steroid 4-dehydrogenase 1: SRD5A1; 3-oxo-5-alpha-steroid 4-dehydrogenase 2: SRD5A2; 3-oxo-5-alpha-steroid 4-dehydrogenase 3 / polyprenol reductase: SRD5A3.
  5alpha-Dihydrodeoxycorticosterone => Allotetrahydrodeoxycorticosterone. 5alpha-Dihydrodeoxycorticosterone + NADPH + H+ <=> Allotetrahydrodeoxycorticosterone + NADP+ (R08955, EC 1.1.1.213). Catalysed by aldo-keto reductase family 1 member C3: 117882842.
  Pregnenolone => 3beta-Hydroxypregn-5-en-20-one sulfate. Pregnenolone + Sulfate <=> 3beta-Hydroxypregn-5-en-20-one sulfate + H2O (R08942, EC 3.1.6.2). Catalysed by steryl-sulfatase: STS (117870274).
  Pregnenolone => 7alpha-Hydroxypregnenolone. Pregnenolone + NADPH + H+ + Oxygen <=> 7alpha-Hydroxypregnenolone + NADP+ + H2O (R08943, EC 1.14.14.29). Catalysed by 25/26-hydroxycholesterol 7alpha-hydroxylase: 117873529.
  Pregnenolone => 3beta-Hydroxypregn-5-en-20-one sulfate. Pregnenolone + 3'-Phosphoadenylyl sulfate <=> 3beta-Hydroxypregn-5-en-20-one sulfate + Adenosine 3',5'-bisphosphate (R08978, EC 2.8.2.2). Catalysed by alcohol sulfotransferase: 117887244, 117869690, 117870374.
  17alpha,21-Dihydroxypregnenolone => 11-Deoxycortisol. 11-Deoxycortisol + H+ + NADH <=> 17alpha,21-Dihydroxypregnenolone + NAD+ (R04849, EC 1.1.1.145, 5.3.3.1). Catalysed by 3beta-hydroxy-Delta5-steroid dehydrogenase / steroid Delta-isomerase: 117886232.
  17alpha,21-Dihydroxypregnenolone => 11beta,17alpha,21-Trihydroxypregnenolone. 17alpha,21-Dihydroxypregnenolone + 2 Reduced ferredoxin + Oxygen + 2 H+ <=> 11beta,17alpha,21-Trihydroxypregnenolone + 2 Oxidized ferredoxin + H2O (R04850, EC 1.14.15.4). Catalysed by steroid 11beta-monooxygenase: 117873891.
  11beta,17alpha,21-Trihydroxypregnenolone => Cortisol. Cortisol + H+ + NADH <=> 11beta,17alpha,21-Trihydroxypregnenolone + NAD+ (R02840, EC 1.1.1.145, 5.3.3.1). Catalysed by 3beta-hydroxy-Delta5-steroid dehydrogenase / steroid Delta-isomerase: 117886232.
  Cortisol => Dihydrocortisol. Dihydrocortisol + NADP+ <=> Cortisol + NADPH + H+ (R02841, EC 1.3.1.3). Catalysed by 3-oxo-5-beta-steroid 4-dehydrogenase: AKR1D1 (117881635).
  11beta-Hydroxyandrost-4-ene-3,17-dione => Adrenosterone. 11beta-Hydroxyandrost-4-ene-3,17-dione + NADP+ <=> Adrenosterone + NADPH + H+ (R04758, EC 1.1.1.146). Catalysed by corticosteroid 11-beta-dehydrogenase isozyme 1: HSD11B1L, 117888056, HSD11B1, 117877448.
  11beta-Hydroxyandrost-4-ene-3,17-dione => 11beta,17beta-Dihydroxy-4-androsten-3-one. 11beta,17beta-Dihydroxy-4-androsten-3-one + NAD+ <=> 11beta-Hydroxyandrost-4-ene-3,17-dione + NADH + H+ (R08945, EC 1.1.1.62). Catalysed by 17beta-estradiol 17-dehydrogenase: HSD17B1 (117870625); 17beta-estradiol 17-dehydrogenase / very-long-chain 3-oxoacyl-CoA reductase: HSD17B12 (117876490); 17beta-estradiol 17-dehydrogenase / 3alpha(17beta)-hydroxysteroid dehydrogenase (NAD+): HSD17B2; 17beta-estradiol 17-dehydrogenase / all-trans-retinol dehydrogenase (NAD+) / 3alpha(17beta)-hydroxysteroid dehydrogenase (NAD+): HSD17B6; 17beta-estradiol 17-dehydrogenase / 3beta-hydroxysteroid 3-dehydrogenase: HSD17B7 (117881449).
  11beta-Hydroxyandrost-4-ene-3,17-dione => 11beta,17beta-Dihydroxy-4-androsten-3-one. 11beta,17beta-Dihydroxy-4-androsten-3-one + NADP+ <=> 11beta-Hydroxyandrost-4-ene-3,17-dione + NADPH + H+ (R08980, EC 1.1.1.62). Catalysed by 17beta-estradiol 17-dehydrogenase: HSD17B1; 17beta-estradiol 17-dehydrogenase / very-long-chain 3-oxoacyl-CoA reductase: HSD17B12; 17beta-estradiol 17-dehydrogenase / 3alpha(17beta)-hydroxysteroid dehydrogenase (NAD+): HSD17B2; 17beta-estradiol 17-dehydrogenase / all-trans-retinol dehydrogenase (NAD+) / 3alpha(17beta)-hydroxysteroid dehydrogenase (NAD+): HSD17B6; 17beta-estradiol 17-dehydrogenase / 3beta-hydroxysteroid 3-dehydrogenase: HSD17B7.
  17alpha-Hydroxyprogesterone => 21-Deoxycortisol. 17alpha-Hydroxyprogesterone + 2 Reduced ferredoxin + Oxygen + 2 H+ <=> 21-Deoxycortisol + 2 Oxidized ferredoxin + H2O (R03329, EC 1.14.15.4). Catalysed by steroid 11beta-monooxygenase: 117873891.
  21-Deoxycortisol => 11beta-Hydroxyandrost-4-ene-3,17-dione. 21-Deoxycortisol + [Reduced NADPH---hemoprotein reductase] + Oxygen <=> 11beta-Hydroxyandrost-4-ene-3,17-dione + Acetate + [Oxidized NADPH---hemoprotein reductase] + H2O (R13460, EC 1.14.14.32). Catalysed by steroid 17alpha-monooxygenase / 17alpha-hydroxyprogesterone deacetylase: 117880996.
  17alpha-Hydroxyprogesterone => Androstenedione. 17alpha-Hydroxyprogesterone + [Reduced NADPH---hemoprotein reductase] + Oxygen <=> Androstenedione + Acetate + [Oxidized NADPH---hemoprotein reductase] + H2O (R08518, EC 1.14.14.32). Catalysed by steroid 17alpha-monooxygenase / 17alpha-hydroxyprogesterone deacetylase: 117880996.
  Androstenedione => 5beta-Androstane-3,17-dione. 5beta-Androstane-3,17-dione + NADP+ <=> H+ + NADPH + Androstenedione (R01835, EC 1.3.1.3). Catalysed by 3-oxo-5-beta-steroid 4-dehydrogenase: AKR1D1.
  Etiocholanolone => Etiocholan-3alpha-ol-17-one 3-glucuronide. Etiocholanolone + UDP-glucuronate <=> Etiocholan-3alpha-ol-17-one 3-glucuronide + UDP (R04352, EC 2.4.1.17). Catalysed by glucuronosyltransferase: 117878009, 117884789.
  Androstenedione => 11beta-Hydroxyandrost-4-ene-3,17-dione. 2 Reduced adrenal ferredoxin + Androstenedione + Oxygen + 2 H+ <=> 11beta-Hydroxyandrost-4-ene-3,17-dione + 2 Oxidized adrenal ferredoxin + H2O (R02725, EC 1.14.15.4). Catalysed by steroid 11beta-monooxygenase: 117873891.
  Androstenedione => 5alpha-Androstane-3,17-dione. 5alpha-Androstane-3,17-dione + NADP+ <=> Androstenedione + NADPH + H+ (R10242, EC 1.3.1.22). Catalysed by 3-oxo-5-alpha-steroid 4-dehydrogenase 1: SRD5A1; 3-oxo-5-alpha-steroid 4-dehydrogenase 2: SRD5A2; 3-oxo-5-alpha-steroid 4-dehydrogenase 3 / polyprenol reductase: SRD5A3.
  5alpha-Androstane-3,17-dione => Androsterone. Androsterone + NAD+ <=> 5alpha-Androstane-3,17-dione + NADH + H+ (R02476, EC 1.1.1.239). Catalysed by 17beta-estradiol 17-dehydrogenase / all-trans-retinol dehydrogenase (NAD+) / 3alpha(17beta)-hydroxysteroid dehydrogenase (NAD+): HSD17B6.
  Androsterone => Androsterone glucuronide. Androsterone + UDP-glucuronate <=> Androsterone glucuronide + UDP (R02478, EC 2.4.1.17). Catalysed by glucuronosyltransferase: 117878009, 117884789.
  5alpha-Androstane-3,17-dione => Dihydrotestosterone. 5alpha-Androstane-3,17-dione + NADPH + H+ <=> Dihydrotestosterone + NADP+ (R13220, EC 1.1.1.51, 1.1.1.64). Catalysed by aldo-keto reductase family 1 member C3: 117882842; testosterone 17beta-dehydrogenase (NADP+): HSD17B3.
  5alpha-Androstane-3,17-dione => Dihydrotestosterone. 5alpha-Androstane-3,17-dione + NADH + H+ <=> Dihydrotestosterone + NAD+ (R13221, EC 1.1.1.51). Catalysed by aldo-keto reductase family 1 member C3: 117882842.
  Cholesterol => Cholesterol sulfate. Cholesterol + Sulfate <=> Cholesterol sulfate + H2O (R08941, EC 3.1.6.2). Catalysed by steryl-sulfatase: STS.
  Cholesterol => Cholesterol sulfate. Cholesterol + 3'-Phosphoadenylyl sulfate <=> Cholesterol sulfate + Adenosine 3',5'-bisphosphate (R08977, EC 2.8.2.2). Catalysed by alcohol sulfotransferase: 117887244, 117869690, 117870374.
  20alpha-Hydroxycholesterol => 17alpha,20alpha-Dihydroxycholesterol. 20alpha-Hydroxycholesterol + [Reduced NADPH---hemoprotein reductase] + Oxygen <=> 17alpha,20alpha-Dihydroxycholesterol + [Oxidized NADPH---hemoprotein reductase] + H2O (R04853, EC 1.14.14.19). Catalysed by steroid 17alpha-monooxygenase / 17alpha-hydroxyprogesterone deacetylase: 117880996.
  17alpha,20alpha-Dihydroxycholesterol => 4-Methylpentanal + 17alpha-Hydroxypregnenolone. 17alpha,20alpha-Dihydroxycholesterol + 2 Oxygen + 4 H+ + 4 Reduced adrenal ferredoxin <=> 17alpha-Hydroxypregnenolone + 4-Methylpentanal + 3 H2O + 4 Oxidized adrenal ferredoxin (R04676, EC 1.14.15.6). Catalysed by cholesterol monooxygenase (side-chain-cleaving): 117884392.
  Progesterone => 5alpha-Pregnane-3,20-dione. 5alpha-Pregnane-3,20-dione + NADP+ <=> Progesterone + NADPH + H+ (R02208, EC 1.3.1.22). Catalysed by 3-oxo-5-alpha-steroid 4-dehydrogenase 1: SRD5A1; 3-oxo-5-alpha-steroid 4-dehydrogenase 2: SRD5A2; 3-oxo-5-alpha-steroid 4-dehydrogenase 3 / polyprenol reductase: SRD5A3.
  5alpha-Pregnane-3,20-dione => Allopregnanolone. 5alpha-Pregnane-3,20-dione + NADPH + H+ <=> Allopregnanolone + NADP+ (R08957, EC 1.1.1.213). Catalysed by aldo-keto reductase family 1 member C3: 117882842.
  Allopregnanolone => 5alpha-Pregnane-3alpha,17alpha-diol-20-one. Allopregnanolone + [Reduced NADPH---hemoprotein reductase] + Oxygen <=> 5alpha-Pregnane-3alpha,17alpha-diol-20-one + [Oxidized NADPH---hemoprotein reductase] + H2O (R13213, EC 1.14.14.19). Catalysed by steroid 17alpha-monooxygenase / 17alpha-hydroxyprogesterone deacetylase: 117880996.
  5alpha-Pregnan-20alpha-ol-3-one => 5alpha-Pregnane-3alpha,20alpha-diol. 5alpha-Pregnan-20alpha-ol-3-one + NADPH + H+ <=> 5alpha-Pregnane-3alpha,20alpha-diol + NADP+ (R08960, EC 1.1.1.213). Catalysed by aldo-keto reductase family 1 member C3: 117882842.
  5alpha-Pregnane-3,20-dione => 5alpha-Pregnan-17alpha-ol-3,20-dione. 5alpha-Pregnane-3,20-dione + [Reduced NADPH---hemoprotein reductase] + Oxygen <=> 5alpha-Pregnan-17alpha-ol-3,20-dione + [Oxidized NADPH---hemoprotein reductase] + H2O (R13212, EC 1.14.14.19). Catalysed by steroid 17alpha-monooxygenase / 17alpha-hydroxyprogesterone deacetylase: 117880996.
  Progesterone <=> 5beta-Pregnane-3,20-dione. 5beta-Pregnane-3,20-dione + Acceptor <=> Progesterone + Reduced acceptor (R02215, EC 1.3.99.6). Catalysed by 3-oxo-5-beta-steroid 4-dehydrogenase: AKR1D1.
  Progesterone => 11beta-Hydroxyprogesterone. Progesterone + 2 Reduced ferredoxin + Oxygen + 2 H+ <=> 11beta-Hydroxyprogesterone + 2 Oxidized ferredoxin + H2O (R02218, EC 1.14.15.4). Catalysed by steroid 11beta-monooxygenase: 117873891.
  Corticosterone => 11-Dehydrocorticosterone. Corticosterone + NAD+ <=> 11-Dehydrocorticosterone + NADH + H+ (R03847, EC 1.1.1.-). Catalysed by corticosteroid 11-beta-dehydrogenase isozyme 2: HSD11B2.
  Corticosterone => 11-Dehydrocorticosterone. Corticosterone + NADP+ <=> 11-Dehydrocorticosterone + NADPH + H+ (R03848, EC 1.1.1.146). Catalysed by corticosteroid 11-beta-dehydrogenase isozyme 1: HSD11B1L, 117888056, HSD11B1, 117877448.
  11beta-Hydroxyprogesterone => 21-Deoxycortisol. 21-Deoxycortisol + [Oxidized NADPH---hemoprotein reductase] + H2O <=> 11beta-Hydroxyprogesterone + [Reduced NADPH---hemoprotein reductase] + Oxygen (R04852, EC 1.14.14.19). Catalysed by steroid 17alpha-monooxygenase / 17alpha-hydroxyprogesterone deacetylase: 117880996.
  Progesterone => 5beta-Pregnane-3,20-dione. Progesterone + NADPH + H+ <=> 5beta-Pregnane-3,20-dione + NADP+ (R02219, EC 1.3.1.3). Catalysed by 3-oxo-5-beta-steroid 4-dehydrogenase: AKR1D1.
  Dehydroepiandrosterone => Dehydroepiandrosterone sulfate. 3'-Phosphoadenylyl sulfate + Dehydroepiandrosterone <=> Adenosine 3',5'-bisphosphate + Dehydroepiandrosterone sulfate (R03405, EC 2.8.2.2). Catalysed by alcohol sulfotransferase: 117887244, 117869690, 117870374.
  Dehydroepiandrosterone sulfate => Dehydroepiandrosterone. Dehydroepiandrosterone sulfate + H2O <=> Dehydroepiandrosterone + Sulfate (R03404, EC 3.1.6.2). Catalysed by steryl-sulfatase: STS.
  Dehydroepiandrosterone => Androstenediol. Androstenediol + NAD+ <=> Dehydroepiandrosterone + NADH + H+ (R03406, EC 1.1.1.51). Catalysed by aldo-keto reductase family 1 member C3: 117882842.
  Androstenediol => Testosterone. Testosterone + H+ + NADH <=> Androstenediol + NAD+ (R02499, EC 1.1.1.145, 5.3.3.1). Catalysed by 3beta-hydroxy-Delta5-steroid dehydrogenase / steroid Delta-isomerase: 117886232.
  Testosterone => 5beta-Dihydrotestosterone. 5beta-Dihydrotestosterone + NADP+ <=> Testosterone + NADPH + H+ (R02498, EC 1.3.1.3). Catalysed by 3-oxo-5-beta-steroid 4-dehydrogenase: AKR1D1.
  Testosterone => 19-Hydroxytestosterone. Testosterone + [Reduced NADPH---hemoprotein reductase] + Oxygen <=> 19-Hydroxytestosterone + [Oxidized NADPH---hemoprotein reductase] + H2O (R02501, EC 1.14.14.14). Catalysed by aromatase: 117884452.
  19-Hydroxytestosterone => 19-Oxotestosterone. 19-Hydroxytestosterone + [Reduced NADPH---hemoprotein reductase] + Oxygen <=> 19-Oxotestosterone + [Oxidized NADPH---hemoprotein reductase] + 2 H2O (R04761, EC 1.14.14.14). Catalysed by aromatase: 117884452.
  19-Oxotestosterone => Estradiol-17beta. 19-Oxotestosterone + Oxygen + [Reduced NADPH---hemoprotein reductase] <=> Estradiol-17beta + Formate + [Oxidized NADPH---hemoprotein reductase] + H2O (R03087, EC 1.14.14.14). Catalysed by aromatase: 117884452.
  Estradiol-17beta <=> Estrone. Estradiol-17beta + NAD+ <=> Estrone + NADH + H+ (R02352, EC 1.1.1.51, 1.1.1.62). Catalysed by 17beta-estradiol 17-dehydrogenase: HSD17B1; aldo-keto reductase family 1 member C3: 117882842; 17beta-estradiol 17-dehydrogenase / very-long-chain 3-oxoacyl-CoA reductase: HSD17B12; 17beta-estradiol 17-dehydrogenase / 3alpha(17beta)-hydroxysteroid dehydrogenase (NAD+): HSD17B2; 17beta-estradiol 17-dehydrogenase / all-trans-retinol dehydrogenase (NAD+) / 3alpha(17beta)-hydroxysteroid dehydrogenase (NAD+): HSD17B6; 17beta-estradiol 17-dehydrogenase / 3beta-hydroxysteroid 3-dehydrogenase: HSD17B7.
  2-Hydroxyestrone => 2-Methoxyestrone. 2-Hydroxyestrone + S-Adenosyl-L-methionine <=> 2-Methoxyestrone + S-Adenosyl-L-homocysteine (R04762, EC 2.1.1.6). Catalysed by catechol O-methyltransferase: COMT (117888356), 117871344.
  2-Methoxyestrone => 2-Methoxyestrone 3-glucuronide. 2-Methoxyestrone + UDP-glucuronate <=> 2-Methoxyestrone 3-glucuronide + UDP (R04353, EC 2.4.1.17). Catalysed by glucuronosyltransferase: 117878009, 117884789.
  Estrone => 16alpha-Hydroxyestrone. Estrone + H+ + Oxygen + NADPH <=> 16alpha-Hydroxyestrone + NADP+ + H2O (R02356, EC 1.14.14.1). Catalysed by cytochrome P450 family 3 subfamily A: 117883793, 117883831, 117883976.
  Estrone => Estrone glucuronide. Estrone + UDP-glucuronate <=> Estrone glucuronide + UDP (R02358, EC 2.4.1.17). Catalysed by glucuronosyltransferase: 117878009, 117884789.
  Estradiol-17beta <=> Estrone. Estradiol-17beta + NADP+ <=> Estrone + NADPH + H+ (R02353, EC 1.1.1.51, 1.1.1.62). Catalysed by 17beta-estradiol 17-dehydrogenase: HSD17B1; aldo-keto reductase family 1 member C3: 117882842; 17beta-estradiol 17-dehydrogenase / very-long-chain 3-oxoacyl-CoA reductase: HSD17B12; 17beta-estradiol 17-dehydrogenase / 3alpha(17beta)-hydroxysteroid dehydrogenase (NAD+): HSD17B2; 17beta-estradiol 17-dehydrogenase / all-trans-retinol dehydrogenase (NAD+) / 3alpha(17beta)-hydroxysteroid dehydrogenase (NAD+): HSD17B6; 17beta-estradiol 17-dehydrogenase / 3beta-hydroxysteroid 3-dehydrogenase: HSD17B7.
  Estradiol-17beta => 2-Hydroxyestradiol. Estradiol-17beta + H+ + Oxygen + NADH <=> 2-Hydroxyestradiol + NAD+ + H2O (R03088, EC 1.14.14.1). Catalysed by cytochrome P450 family 1 subfamily B1: 117874620.
  2-Hydroxyestradiol => 2-Methoxy-17beta-estradiol. 2-Hydroxyestradiol + S-Adenosyl-L-methionine <=> 2-Methoxy-17beta-estradiol + S-Adenosyl-L-homocysteine (R04764, EC 2.1.1.6). Catalysed by catechol O-methyltransferase: COMT, 117871344.
  2-Methoxy-17beta-estradiol => 2-Methoxy-estradiol-17beta 3-glucuronide. 2-Methoxy-17beta-estradiol + UDP-glucuronate <=> 2-Methoxy-estradiol-17beta 3-glucuronide + UDP (R04354, EC 2.4.1.17). Catalysed by glucuronosyltransferase: 117878009, 117884789.
  Estriol <=> 16alpha-Hydroxyestrone. Estriol + NAD+ <=> 16alpha-Hydroxyestrone + NADH + H+ (R04681, EC 1.1.1.62). Catalysed by 17beta-estradiol 17-dehydrogenase: HSD17B1; 17beta-estradiol 17-dehydrogenase / very-long-chain 3-oxoacyl-CoA reductase: HSD17B12; 17beta-estradiol 17-dehydrogenase / 3alpha(17beta)-hydroxysteroid dehydrogenase (NAD+): HSD17B2; 17beta-estradiol 17-dehydrogenase / all-trans-retinol dehydrogenase (NAD+) / 3alpha(17beta)-hydroxysteroid dehydrogenase (NAD+): HSD17B6; 17beta-estradiol 17-dehydrogenase / 3beta-hydroxysteroid 3-dehydrogenase: HSD17B7.
  Estriol <=> 16alpha-Hydroxyestrone. Estriol + NADP+ <=> 16alpha-Hydroxyestrone + NADPH + H+ (R04682, EC 1.1.1.62). Catalysed by 17beta-estradiol 17-dehydrogenase: HSD17B1; 17beta-estradiol 17-dehydrogenase / very-long-chain 3-oxoacyl-CoA reductase: HSD17B12; 17beta-estradiol 17-dehydrogenase / 3alpha(17beta)-hydroxysteroid dehydrogenase (NAD+): HSD17B2; 17beta-estradiol 17-dehydrogenase / all-trans-retinol dehydrogenase (NAD+) / 3alpha(17beta)-hydroxysteroid dehydrogenase (NAD+): HSD17B6; 17beta-estradiol 17-dehydrogenase / 3beta-hydroxysteroid 3-dehydrogenase: HSD17B7.
  Estriol => 16-Glucuronide-estriol. UDP-glucuronate + Estriol <=> UDP + 16-Glucuronide-estriol (R04683, EC 2.4.1.17). Catalysed by glucuronosyltransferase: 117878009, 117884789.
  Estradiol-17beta => 2-Hydroxyestradiol. Estradiol-17beta + H+ + Oxygen + NADPH <=> 2-Hydroxyestradiol + NADP+ + H2O (R03090, EC 1.14.14.1). Catalysed by cytochrome P450 family 1 subfamily B1: 117874620.
  Estradiol-17beta => Estradiol-17beta 3-glucuronide. Estradiol-17beta + UDP-glucuronate <=> Estradiol-17beta 3-glucuronide + UDP (R03091, EC 2.4.1.17). Catalysed by glucuronosyltransferase: 117878009, 117884789.
  Testosterone => Testosterone glucuronide. Testosterone + UDP-glucuronate <=> Testosterone glucuronide + UDP (R02502, EC 2.4.1.17). Catalysed by glucuronosyltransferase: 117878009, 117884789.
  Dehydroepiandrosterone => Androstenediol. Androstenediol + NADP+ <=> Dehydroepiandrosterone + NADPH + H+ (R03407, EC 1.1.1.51). Catalysed by aldo-keto reductase family 1 member C3: 117882842.
  Dehydroepiandrosterone <=> 16alpha-Hydroxydehydroepiandrosterone. Dehydroepiandrosterone + H+ + Oxygen + NADPH <=> 16alpha-Hydroxydehydroepiandrosterone + NADP+ + H2O (R03408, EC 1.14.14.1). Catalysed by cytochrome P450 family 2 subfamily C: 117887460, 117888580, 117888938; cytochrome P450 family 2 subfamily D: 117884169, 117884792, 117879730; cytochrome P450 family 3 subfamily A: 117883793, 117883831, 117883976.
  16alpha-Hydroxydehydroepiandrosterone => 16alpha-Hydroxyandrost-4-ene-3,17-dione. 16alpha-Hydroxyandrost-4-ene-3,17-dione + H+ + NADH <=> 16alpha-Hydroxydehydroepiandrosterone + NAD+ (R04678, EC 1.1.1.145, 5.3.3.1). Catalysed by 3beta-hydroxy-Delta5-steroid dehydrogenase / steroid Delta-isomerase: 117886232.
  Dehydroepiandrosterone => 7alpha-Hydroxydehydroepiandrosterone. Dehydroepiandrosterone + Oxygen + [Reduced NADPH---hemoprotein reductase] <=> 7alpha-Hydroxydehydroepiandrosterone + [Oxidized NADPH---hemoprotein reductase] + H2O (R08961, EC 1.14.14.23). Catalysed by cholesterol 7alpha-monooxygenase: 117873511.
  Aldosterone => 11beta,21-Dihydroxy-3,20-oxo-5beta-pregnan-18-al. 11beta,21-Dihydroxy-3,20-oxo-5beta-pregnan-18-al + NADP+ <=> Aldosterone + NADPH + H+ (R03713, EC 1.3.1.3). Catalysed by 3-oxo-5-beta-steroid 4-dehydrogenase: AKR1D1.
  Cortisone => 17alpha,21-Dihydroxy-5beta-pregnane-3,11,20-trione. 17alpha,21-Dihydroxy-5beta-pregnane-3,11,20-trione + NADP+ <=> Cortisone + NADPH + H+ (R02893, EC 1.3.1.3). Catalysed by 3-oxo-5-beta-steroid 4-dehydrogenase: AKR1D1.
  Tetrahydrocorticosterone => 3alpha,21-Dihydroxy-5beta-pregnane-11,20-dione. Tetrahydrocorticosterone + NADP+ <=> 3alpha,21-Dihydroxy-5beta-pregnane-11,20-dione + NADPH + H+ (R04840, EC 1.1.1.146). Catalysed by corticosteroid 11-beta-dehydrogenase isozyme 1: HSD11B1L, 117888056, HSD11B1, 117877448.

## Other genes on the map
  DHRS11 (117867488): dehydrogenase/reductase SDR family member 11 isoform X1 [K22970; EC 1.1.1.62, 1.1.1.270]

## Compounds on the reference map, across all species
Cholesterol; Androstenedione; Progesterone; Estrone; Androsterone; Testosterone; 5alpha-Androstane-3,17-dione; Cortisol; Cortisone; Estradiol-17beta; 18-Hydroxycorticosterone; 17alpha-Hydroxyprogesterone; Dehydroepiandrosterone; Aldosterone; Pregnenolone; Corticosterone; 4-Methylpentanal; Estradiol-17alpha; Estrone 3-sulfate; 11-Deoxycorticosterone; 5alpha-Pregnane-3,20-dione; 11alpha-Hydroxyprogesterone; 5beta-Androstane-3,17-dione; Androstan-3alpha,17beta-diol; Dihydrotestosterone; 6beta-Hydroxy-17beta-estradiol; 20alpha-Hydroxy-4-pregnen-3-one; Androstenediol; Etiocholanolone; 17alpha,20alpha-Dihydroxypregn-4-en-3-one; Dehydroepiandrosterone sulfate; Testololactone; 17alpha-Hydroxypregnenolone; 16alpha-Hydroxydehydroepiandrosterone; 16alpha-Hydroxyandrost-4-ene-3,17-dione; Estriol; 11beta-Hydroxyandrost-4-ene-3,17-dione; Adrenosterone; 19-Hydroxyandrost-4-ene-3,17-dione; 7alpha-Hydroxytestosterone; 5beta-Dihydrotestosterone; 19-Hydroxytestosterone; 19-Oxotestosterone; 7alpha-Hydroxyandrost-4-ene-3,17-dione; 19-Oxoandrost-4-ene-3,17-dione; 2-Hydroxyestrone; 2-Methoxyestrone; 16alpha-Hydroxyestrone; 2-Hydroxyestradiol; 2-Methoxy-17beta-estradiol; 17alpha,21-Dihydroxy-5beta-pregnane-3,11,20-trione; Tetrahydrocortisone; Dihydrocortisol; Urocortisol; 11beta,21-Dihydroxy-3,20-oxo-5beta-pregnan-18-al; 3alpha,11beta,21-Trihydroxy-20-oxo-5beta-pregnan-18-al; 11beta,21-Dihydroxy-5beta-pregnane-3,20-dione; Tetrahydrocorticosterone; 21-Hydroxy-5beta-pregnane-3,11,20-trione; 3alpha,21-Dihydroxy-5beta-pregnane-11,20-dione; 5beta-Pregnane-3,20-dione; Pregnanolone; Cortolone; Cortol; 3alpha,20alpha,21-Trihydroxy-5beta-pregnan-11-one; Pregnanediol; 21-Hydroxypregnenolone; 17alpha,21-Dihydroxypregnenolone; 11-Deoxycortisol; 11beta,17alpha,21-Trihydroxypregnenolone; 11-Dehydrocorticosterone; 21-Deoxycortisol; 11beta-Hydroxyprogesterone; 17alpha,20alpha-Dihydroxycholesterol; 20alpha-Hydroxycholesterol; 20alpha,22beta-Dihydroxycholesterol; 22(R)-Hydroxycholesterol; Estradiol-17beta 3-glucuronide; 16-Glucuronide-estriol; Estradiol-17beta 3-sulfate; 2-Methoxyestrone 3-sulfate; 2-Methoxyestradiol-17beta 3-sulfate; 2-Methoxy-estradiol-17beta 3-glucuronide; 2-Methoxyestrone 3-glucuronide; Estrone glucuronide; Testosterone glucuronide; Androsterone glucuronide; Etiocholan-3alpha-ol-17-one 3-glucuronide; Allopregnanolone; Allotetrahydrodeoxycorticosterone; 7alpha-Hydroxypregnenolone; Aldosterone hemiacetal; 5alpha-Dihydrodeoxycorticosterone; 5alpha-Pregnan-20alpha-ol-3-one; 5alpha-Pregnane-3alpha,20alpha-diol; Cholesterol sulfate; 3beta-Hydroxypregn-5-en-20-one sulfate; 7alpha-Hydroxydehydroepiandrosterone; 11beta,17beta-Dihydroxy-4-androsten-3-one; 5alpha-Pregnan-17alpha-ol-3,20-dione; 5alpha-Pregnane-3alpha,17alpha-diol-20-one

## Modules complete in this genome
  Steroid hormone biosynthesis, cholesterol => pregnenolone => progesterone (M00107)
  C19/C18-Steroid hormone biosynthesis, pregnenolone => androstenedione => estrone (M00110)
  C19-Steroid hormone biosynthesis (androgen backdoor pathway), pregnenolone => androsterone => dihydrotestosterone (M00977)
  C19-Steroid hormone biosynthesis, pregnenolone => testosterone => dihydrotestosterone (M00976)

## Related pathways
  Steroid biosynthesis
